Target: Prag1
Organism: Rattus norvegicus (translated from human by orthology)
Identifier: D3ZMK9
Protein name: Inactive tyrosine-protein kinase PRAG1

Regulation collected from pathway and interaction resources:
- A0A0G2JSI8 regulates transcription of Prag1 [HTRIdb; PMID 20610535]
- Foxp3 regulates transcription of Prag1 [HTRIdb; PMID 20554955]
- Phosphorylation at Tyr391 by Src [PhosphoSite]